Gut microbiome atlas model msp_0525: Streptomycin biosynthesis
Organism: unclassified Muribaculaceae (metagenomic species pangenome msp_0525)
7 reactions.
The model file names no subsystems; reactions are grouped by the subsystem or pathway that their identifiers have in BiGG, VMH, KEGG or MetaCyc, so a group may be only a fragment of its pathway.

reaction | equation | compartment | EC | gene rule | PMID
ATP:D-glucose 6-phosphotransferase | ATP + D-Glucose -> ADP + D-glucose-6-phosphate | cytosol | 2.7.1.1, 2.7.1.2 | - | -
1D-myo-inositol-3-phosphate lyase (isomerizing) | D-glucose-6-phosphate <-> Inositol 3-phosphate | cytosol | 5.5.1.4 | - | -
1D-myo-Inositol 3-phosphate phosphahydrolase | H2O + Inositol 3-phosphate -> Phosphate + H+ + L-Inositol | cytosol | 3.1.3.25 | - | -
dTTP:alpha-D-glucose-1-phosphate thymidylyltransferase | Glucose-1-phosphate + TTP <-> PPi + dTDPglucose | cytosol | 2.7.7.24, 2.7.7.33 | - | -
dTDPglucose 4,6-hydro-lyase | dTDPglucose -> H2O + dTDP-4-oxo-6-deoxy-D-glucose | cytosol | 4.2.1.46 | - | -
dTDP-4-dehydro-6-deoxy-D-glucose 3,5-epimerase | dTDP-4-oxo-6-deoxy-D-glucose <-> dTDP-4-oxo-L-rhamnose | cytosol | 5.1.3.13 | - | -
dTDP-6-deoxy-L-mannose:NADP+ 4-oxidoreductase | NADPH + H+ + dTDP-4-oxo-L-rhamnose -> NADP + dTDP-rhamnose | cytosol | 1.1.1.133 | - | -